Erythritol degradation in Yoonia vestfoldensis

Class: Carbohydrate metabolism. Proteins placed by automatic annotation (unreviewed entries).

Member: L-erythrulose-1-phosphate isomerase (EC 5.3.1.33). Genes: tpiA (LOKVESSMR4R_01172, A0A1Y0EAS8)
  L-erythrulose 1-phosphate = D-erythrulose 4-phosphate [RHEA:49588]
